Peptidoglycan biosynthesis - Klebsiella electrica
KEGG pathway ree00550
Organism: Klebsiella electrica (Prokaryotes > Bacteria > Enterobacteria > Klebsiella)
Derived from the reference map by orthology, which does not show that the pathway is active here.
Class: Metabolism > Glycan biosynthesis and metabolism

Reactions:
UDP-N-acetyl-alpha-D-glucosamine => UDP-N-acetyl-3-(1-carboxyvinyl)-D-glucosamine. Phosphoenolpyruvate + UDP-N-acetyl-alpha-D-glucosamine <=> UDP-N-acetyl-3-(1-carboxyvinyl)-D-glucosamine + Orthophosphate (R00660, EC 2.5.1.7). Catalysed by UDP-N-acetylglucosamine 1-carboxyvinyltransferase: murA (electrica_00494).
UDP-N-acetyl-3-(1-carboxyvinyl)-D-glucosamine => UDP-N-acetylmuramate. UDP-N-acetylmuramate + NAD+ <=> UDP-N-acetyl-3-(1-carboxyvinyl)-D-glucosamine + NADH + H+ (R03191, EC 1.3.1.98). Catalysed by UDP-N-acetylmuramate dehydrogenase: murB (electrica_04838).
UDP-N-acetylmuramate => UDP-N-acetylmuramoyl-L-alanine. ATP + UDP-N-acetylmuramate + L-Alanine <=> ADP + Orthophosphate + UDP-N-acetylmuramoyl-L-alanine (R03193, EC 6.3.2.8). Catalysed by UDP-N-acetylmuramate--alanine ligase: murC (electrica_04242).
UDP-N-acetylmuramoyl-L-alanine => UDP-N-acetylmuramoyl-L-alanyl-D-glutamate. ATP + UDP-N-acetylmuramoyl-L-alanine + D-Glutamate <=> ADP + Orthophosphate + UDP-N-acetylmuramoyl-L-alanyl-D-glutamate (R02783, EC 6.3.2.9). Catalysed by UDP-N-acetylmuramoylalanine--D-glutamate ligase: murD (electrica_04245).
UDP-N-acetylmuramoyl-L-alanyl-gamma-D-glutamyl-L-lysine + D-Alanyl-D-alanine => UDPMurNAc(oyl-L-Ala-D-gamma-Glu-L-Lys-D-Ala-D-Ala). ATP + UDP-N-acetylmuramoyl-L-alanyl-gamma-D-glutamyl-L-lysine + D-Alanyl-D-alanine <=> ADP + Orthophosphate + UDPMurNAc(oyl-L-Ala-D-gamma-Glu-L-Lys-D-Ala-D-Ala) (R04573, EC 6.3.2.10). Catalysed by UDP-N-acetylmuramoyl-tripeptide--D-alanyl-D-alanine ligase: murF (electrica_04247).
UDPMurNAc(oyl-L-Ala-D-gamma-Glu-L-Lys-D-Ala-D-Ala) + di-trans,poly-cis-Undecaprenyl phosphate => MurAc(oyl-L-Ala-D-gamma-Glu-L-Lys-D-Ala-D-Ala)-diphospho-undecaprenol. UDPMurNAc(oyl-L-Ala-D-gamma-Glu-L-Lys-D-Ala-D-Ala) + di-trans,poly-cis-Undecaprenyl phosphate <=> UMP + MurAc(oyl-L-Ala-D-gamma-Glu-L-Lys-D-Ala-D-Ala)-diphospho-undecaprenol (R05629, EC 2.7.8.13). Catalysed by phospho-N-acetylmuramoyl-pentapeptide-transferase: mraY (electrica_04246).
MurAc(oyl-L-Ala-D-gamma-Glu-L-Lys-D-Ala-D-Ala)-diphospho-undecaprenol => Undecaprenyl-diphospho-N-acetylmuramoyl-(N-acetylglucosamine)-L-alanyl-gamma-D-glutamyl-L-lysyl-D-alanyl-D-alanine. MurAc(oyl-L-Ala-D-gamma-Glu-L-Lys-D-Ala-D-Ala)-diphospho-undecaprenol + UDP-N-acetyl-alpha-D-glucosamine <=> Undecaprenyl-diphospho-N-acetylmuramoyl-(N-acetylglucosamine)-L-alanyl-gamma-D-glutamyl-L-lysyl-D-alanyl-D-alanine + UDP (R05662, EC 2.4.1.227). Catalysed by UDP-N-acetylglucosamine--N-acetylmuramyl-(pentapeptide) pyrophosphoryl-undecaprenol N-acetylglucosamine transferase: murG (electrica_04243).
UDP-N-acetylmuramoyl-L-alanyl-D-glutamate => UDP-N-acetylmuramoyl-L-alanyl-gamma-D-glutamyl-meso-2,6-diaminopimelate. ATP + UDP-N-acetylmuramoyl-L-alanyl-D-glutamate + meso-2,6-Diaminoheptanedioate <=> ADP + Orthophosphate + UDP-N-acetylmuramoyl-L-alanyl-gamma-D-glutamyl-meso-2,6-diaminopimelate (R02788, EC 6.3.2.13). Catalysed by UDP-N-acetylmuramoyl-L-alanyl-D-glutamate--2,6-diaminopimelate ligase: murE (electrica_04248).
UDP-N-acetylmuramoyl-L-alanyl-gamma-D-glutamyl-meso-2,6-diaminopimelate + D-Alanyl-D-alanine => UDP-N-acetylmuramoyl-L-alanyl-D-glutamyl-6-carboxy-L-lysyl-D-alanyl-D-alanine. ATP + UDP-N-acetylmuramoyl-L-alanyl-gamma-D-glutamyl-meso-2,6-diaminopimelate + D-Alanyl-D-alanine <=> ADP + Orthophosphate + UDP-N-acetylmuramoyl-L-alanyl-D-glutamyl-6-carboxy-L-lysyl-D-alanyl-D-alanine (R04617, EC 6.3.2.10). Catalysed by UDP-N-acetylmuramoyl-tripeptide--D-alanyl-D-alanine ligase: murF.
UDP-N-acetylmuramoyl-L-alanyl-D-glutamyl-6-carboxy-L-lysyl-D-alanyl-D-alanine + di-trans,poly-cis-Undecaprenyl phosphate => Undecaprenyl-diphospho-N-acetylmuramoyl-L-alanyl-D-glutamyl-meso-2,6-diaminopimeloyl-D-alanyl-D-alanine. UDP-N-acetylmuramoyl-L-alanyl-D-glutamyl-6-carboxy-L-lysyl-D-alanyl-D-alanine + di-trans,poly-cis-Undecaprenyl phosphate <=> UMP + Undecaprenyl-diphospho-N-acetylmuramoyl-L-alanyl-D-glutamyl-meso-2,6-diaminopimeloyl-D-alanyl-D-alanine (R05630, EC 2.7.8.13). Catalysed by phospho-N-acetylmuramoyl-pentapeptide-transferase: mraY.
Undecaprenyl-diphospho-N-acetylmuramoyl-L-alanyl-D-glutamyl-meso-2,6-diaminopimeloyl-D-alanyl-D-alanine => Undecaprenyl-diphospho-N-acetylmuramoyl-(N-acetylglucosamine)-L-alanyl-D-glutamyl-meso-2,6-diaminopimeloyl-D-alanyl-D-alanine. Undecaprenyl-diphospho-N-acetylmuramoyl-L-alanyl-D-glutamyl-meso-2,6-diaminopimeloyl-D-alanyl-D-alanine + UDP-N-acetyl-alpha-D-glucosamine <=> Undecaprenyl-diphospho-N-acetylmuramoyl-(N-acetylglucosamine)-L-alanyl-D-glutamyl-meso-2,6-diaminopimeloyl-D-alanyl-D-alanine + UDP (R05032, EC 2.4.1.227). Catalysed by UDP-N-acetylglucosamine--N-acetylmuramyl-(pentapeptide) pyrophosphoryl-undecaprenol N-acetylglucosamine transferase: murG.
UDP-N-acetyl-3-(1-carboxyvinyl)-D-glucosamine => UDP-N-acetylmuramate. UDP-N-acetylmuramate + NADP+ <=> UDP-N-acetyl-3-(1-carboxyvinyl)-D-glucosamine + NADPH + H+ (R03192, EC 1.3.1.98). Catalysed by UDP-N-acetylmuramate dehydrogenase: murB.
trans,trans-Farnesyl diphosphate => di-trans,poly-cis-Undecaprenyl diphosphate. trans,trans-Farnesyl diphosphate + 8 Isopentenyl diphosphate <=> di-trans,poly-cis-Undecaprenyl diphosphate + 8 Diphosphate (R06447, EC 2.5.1.31). Catalysed by undecaprenyl diphosphate synthase: ispU (electrica_04159).
di-trans,poly-cis-Undecaprenyl diphosphate => di-trans,poly-cis-Undecaprenyl phosphate. di-trans,poly-cis-Undecaprenyl diphosphate + H2O <=> di-trans,poly-cis-Undecaprenyl phosphate + Orthophosphate (R05627, EC 3.6.1.27). Catalysed by undecaprenyl-diphosphatase: uppP_1 (electrica_00624), uppP_2 (electrica_02860); undecaprenyl-diphosphatase: ybjG_1 (electrica_01056), ybjG_2 (electrica_03451).

Other genes on the map:
ddlA (electrica_04010): D-alanine--D-alanine ligase
ddlB (electrica_04241): D-alanine--D-alanine ligase
pbpG_1 (electrica_00476): Penicillin-binding protein 2D [K03814; EC 2.4.99.28]
mrcA (electrica_00336): Penicillin-binding protein 1A [K05366; EC 2.4.99.28, 3.4.16.4]
mrcB (electrica_04183): Murein polymerase [K05365; EC 2.4.99.28, 3.4.16.4]
pbpF (electrica_01261): Penicillin-binding protein F [K05367; EC 2.4.99.28]
ftsW (electrica_04244): Cell division protein FtsW [K03588; EC 2.4.99.28]
mrdB (electrica_03664): Rod shape-determining protein RodA [K05837; EC 2.4.99.28]
pbp (electrica_02559): Beta-lactam-inducible penicillin-binding protein [K05515; EC 3.4.16.4]
spoVD (electrica_03663): Sporulation-specific penicillin-binding protein [K05515; EC 3.4.16.4]
ftsI_1 (electrica_01905): Peptidoglycan synthase FtsI precursor [K03587; EC 3.4.16.4]
ftsI_2 (electrica_04249): Peptidoglycan synthase FtsI precursor [K03587; EC 3.4.16.4]
dacD (electrica_01716): D-alanyl-D-alanine carboxypeptidase DacD precursor [K07258; EC 3.4.16.4]
dacC (electrica_03453): D-alanyl-D-alanine carboxypeptidase DacC precursor [K07258; EC 3.4.16.4]
dacA (electrica_03666): D-alanyl-D-alanine carboxypeptidase DacA precursor [K07258; EC 3.4.16.4]
dacB (electrica_00501): D-alanyl-D-alanine carboxypeptidase DacB precursor [K07259; EC 3.4.16.4, 3.4.21.-]
